Organism: Sus scrofa

Inferred computationally, by protein orthology, from the curated human pathway; names of forms and residue numbers follow that pathway's proteins.

Steps in order:

Step 1. Detection of damage during initiation of DNA synthesis in S-phase
Reaction: RNA primer-DNA primer:origin duplex → DNA polymerase alpha:primase + RNA primer-DNA primer:origin duplex with DNA damage
Takes place in: nucleoplasm
Where:
  RNA primer-DNA primer:origin duplex = complex of RNA primer:origin duplex:DNA polymerase alpha:primase complex, DNA primer
  RNA primer:origin duplex:DNA polymerase alpha:primase complex = complex of origin of replication, DNA polymerase alpha:primase, RNA primer
  DNA polymerase alpha:primase = complex of POLA1, POLA2, PRIM1:PRIM2
  PRIM1:PRIM2 = complex of PRIM2, PRIM1
  RNA primer-DNA primer:origin duplex with DNA damage = complex of DNA primer, RNA primer:origin duplex with DNA damage
Evidence (PubMed): 19896182, 14766746, 19661920, 17699597
Follows, from another pathway: The polymerase component of DNA polymerase alpha:primase synthesizes a 20-nucleotide primer at the origin
Followed by: step 2

Step 2. PP2A mediated localization of RB1 protein in chromatin
Reaction: 14 H2O + phospho-RB1 {O-phospho-L-serine at 795, O-phospho-L-serine at 230, O-phospho-L-serine at 249, O-phospho-L-threonine at 252, O-phospho-L-serine at 608, O-phospho-L-serine at 612, O-phospho-L-serine at 780, O-phospho-L-serine at 788, O-phospho-L-serine at 807, O-phospho-L-serine at 811, O-phospho-L-threonine at 356, O-phospho-L-threonine at 373, O-phospho-L-threonine at 821, O-phospho-L-threonine at 826} + RNA primer-DNA primer:origin duplex with DNA damage → RB1:RNA primer-DNA primer:origin duplex with DNA damage + 14 Pi
Takes place in: nucleoplasm
Catalyst: PP2A, phosphoprotein phosphatase activity (EC 3.1.3.55)
Where:
  RB1:RNA primer-DNA primer:origin duplex with DNA damage = complex of RB1, RNA primer-DNA primer:origin duplex with DNA damage
  PP2A = complex of PP2A-catalytic subunit C, PPP2R3B, PP2A-subunit A
  PP2A-catalytic subunit C = any of PPP2CA, PPP2CB
  PP2A-subunit A = any of PPP2R1A, PPP2R1B
Evidence (PubMed): 17991896, 11003670, 14527418
Follows, from another pathway: Cyclin D:CDK4/6 phosphorylates RB1 and prevents RB1 binding to E2F1/2/3:DP1/2 complexes; Cyclin E:CDK2-mediated phosphorylation of RB1

Participating genes (10): POLA1, POLA2, PPP2CA, PPP2CB, PPP2R1A, PPP2R1B, PPP2R3B, PRIM1, PRIM2, RB1

Pathway: Inhibition of replication initiation of damaged DNA by RB1/E2F1
Reactome R-SSC-113501

Part of: E2F mediated regulation of DNA replication

Evidence (PubMed): 17991896, 14527418